Glyoxylate cycle in Pseudomonas fildesensis

Class: Carbohydrate metabolism. Proteins placed by automatic annotation (unreviewed entries).

Sub-pathway: (S)-malate from isocitrate
Step 2 of 2: malate synthase (EC 2.3.3.9). Genes: glcB (ACR52_06820, A0A0J8G576)
  glyoxylate + acetyl-CoA + H2O = (S)-malate + CoA + H(+) [RHEA:18181]
